Lipoprotein biosynthesis (signal peptide cleavage) in Streptococcus danieliae

Class: Protein modification. Proteins placed by automatic annotation (unreviewed entries).

Other members. Genes: lspA (HZY93_05830, A0A7Z0LDR0)
